Organism: Planobispora longispora. Proteins placed by automatic annotation (unreviewed entries).

Sub-pathway: L-serine from 3-phospho-D-glycerate
Step 1 of 3: phosphoglycerate dehydrogenase (EC 1.1.1.95); 2-oxoglutarate reductase (EC 1.1.1.399). Genes: Plo01_51200 (A0A8J3W8B4)
  (2R)-3-phosphoglycerate + NAD(+) = 3-phosphooxypyruvate + NADH + H(+) [RHEA:12641]
  (R)-2-hydroxyglutarate + NAD(+) = 2-oxoglutarate + NADH + H(+) [RHEA:49612]
Step 2 of 3: phosphoserine transaminase (EC 2.6.1.52). Genes: serC (Plo01_23830, A0A8J3RLT3)
  O-phospho-L-serine + 2-oxoglutarate = 3-phosphooxypyruvate + L-glutamate [RHEA:14329]
  4-(phosphooxy)-L-threonine + 2-oxoglutarate = (R)-3-hydroxy-2-oxo-4-phosphooxybutanoate + L-glutamate [RHEA:16573]
Step 3 of 3: phosphoserine phosphatase (EC 3.1.3.3). Genes: Plo01_68250 (A0A8J3RPE2)
  O-phospho-L-serine + H2O = L-serine + phosphate [RHEA:21208]
  O-phospho-D-serine + H2O = D-serine + phosphate [RHEA:24873]

Pathway: L-serine biosynthesis (amino-acid biosynthesis) in Planobispora longispora.
